Phosphatidylinositol signaling pathway in Mycetomoellerius zeteki

Class: Signal transduction. Proteins placed by automatic annotation (unreviewed entries).

Other members. Genes: ALC60_12949 (A0A151WJK7)
